A KEGG organism pathway
Organism: Halioglobus maricola (Prokaryotes > Bacteria > other Gammaproteobacteria > Halioglobus)
The steps and any description are KEGG's general ones. This genome's genes are matched to them by orthology.

Reactions:
- Long-chain acyl-CoA + Primary alcohol => Wax ester. Long-chain acyl-CoA + Long-chain alcohol <=> CoA + Wax ester (R13459, EC 2.3.1.75). Catalysed by wax synthase / diacylglycerol O-acyltransferase: EY643_05575, EY643_06680, EY643_07000, EY643_07275, EY643_13425, EY643_13685, EY643_13810, EY643_14755, EY643_16855.
- Long-chain acyl-CoA => Long-chain alcohol. Long-chain acyl-CoA + 2 NADPH + 2 H+ <=> Long-chain alcohol + 2 NADP+ + CoA (R10104, EC 1.2.1.84). Catalysed by alcohol-forming fatty acyl-CoA reductase: EY643_05270; alcohol-forming fatty acyl-CoA reductase: EY643_05795.

The pathway described above: Cutin, suberine and wax biosynthesis - Halioglobus maricola
KEGG pathway halc00073
Class: Metabolism > Lipid metabolism
